Organism: Glaciimonas soli. Proteins placed by automatic annotation (unreviewed entries).

Sub-pathway: isocitrate from oxaloacetate
Step 1 of 2: citrate synthase (unknown stereospecificity) (EC 2.3.3.16); citrate (Si)-synthase (EC 2.3.3.1). Genes: gltA (GEV47_00125, A0A843YJD3)
  oxaloacetate + acetyl-CoA + H2O = citrate + CoA + H(+) [RHEA:16845]
Step 1 of 2: citrate synthase (unknown stereospecificity) (EC 2.3.3.16); citrate (Si)-synthase (EC 2.3.3.1); 2-methylcitrate synthase (EC 2.3.3.5). Genes: prpC (GEV47_13400, A0A843YPC6)
  oxaloacetate + acetyl-CoA + H2O = citrate + CoA + H(+) [RHEA:16845]
  propanoyl-CoA + oxaloacetate + H2O = (2S,3S)-2-methylcitrate + CoA + H(+) [RHEA:23780]
Step 2 of 2: aconitate hydratase (EC 4.2.1.3); 2-methylisocitrate dehydratase (EC 4.2.1.99). Genes: acnA (GEV47_00075, A0A843YJC2)
  citrate = D-threo-isocitrate [RHEA:10336]
  (2S,3R)-3-hydroxybutane-1,2,3-tricarboxylate = 2-methyl-cis-aconitate + H2O [RHEA:17941]

Sub-pathway: succinate from succinyl-CoA (ligase route)
Step 1 of 1: succinate--CoA ligase (ADP-forming) (EC 6.2.1.5); succinate--CoA ligase (GDP-forming) (EC 6.2.1.4). Genes: sucD (GEV47_14675, A0A843YS10), sucC (GEV47_14680, A0A843YXA4)
  succinate + ATP + CoA = succinyl-CoA + ADP + phosphate [RHEA:17661]
  GTP + succinate + CoA = succinyl-CoA + GDP + phosphate [RHEA:22120]

Sub-pathway: fumarate from succinate (eukaryal route)
Step 1 of 1: succinate dehydrogenase (EC 1.3.5.1). Genes: GEV47_00110 (A0A843YM99)
  a quinone + succinate = fumarate + a quinol [RHEA:40523]

Sub-pathway: (S)-malate from fumarate
Step 1 of 1: fumarate hydratase (EC 4.2.1.2). Genes: fumC (GEV47_05490, A0A843YQX9)
  (S)-malate = fumarate + H2O [RHEA:12460]

Not placed at a step:
Other members. Genes: sdhD (GEV47_00105, A0A843YQT1)

Pathway: tricarboxylic acid cycle (carbohydrate metabolism) in Glaciimonas soli.
